Organism: Utricularia gibba
Source: MapMan bin assignment (PLAZA 5.0)

Genes assigned to this bin (9):
unitig_26.g10032 unitig_26.g10086 unitig_26.g9829 unitig_578.g16722 unitig_736.g22554 unitig_748.g7825 unitig_749.g13706 unitig_85.g27235 unitig_899.g14503

MapMan bin: Phytohormone action > brassinosteroid > perception and signal transduction > transcription factor (BES/BZR)
Identifier: 11.3.2.4
Parent bin: Phytohormone action > brassinosteroid > perception and signal transduction
